Glycerol degradation via glycerol kinase pathway in Aspergillus nidulans FGSC A4

Class: Polyol metabolism. Proteins placed by automatic annotation (unreviewed entries).

Other members. Genes: ANIA_05589 (Q5B1J1), ANIA_03916 (Q5B6B4)
